# Protein modification > cysteine disulfide formation > endoplasmic reticulum > protein disulfide isomerase (PDI-A)

Organism: Setaria viridis
Source: MapMan bin assignment (PLAZA 5.0)

Genes assigned to this bin (4):
LOC117837810, LOC117844999, LOC117859092, LOC117864015

Identifier: 18.12.1.5
Parent bin: Protein modification > cysteine disulfide formation > endoplasmic reticulum
